EMBL GEMs Marinospirillum insulare DSM 21763: Lipids
Organism: Marinospirillum insulare DSM 21763
5 reactions and 1 gene.
The model file names no subsystems; reactions are grouped by the subsystem or pathway that their identifiers have in BiGG, VMH, KEGG or MetaCyc, so a group may be only a fragment of its pathway.

- Acetyl-CoA + Decanoyl CoA ⇌ 3-Oxododecanoyl-CoA + CoA in the cytosol. Acetyl CoA C acyltransferase  decanoyl CoA (EC 2.3.1.16), no gene assigned.
- Acetyl-CoA + Dodecanoyl CoA n C120CoA ⇌ 3-Oxotetradecanoyl-CoA + CoA in the cytosol. Acetyl CoA C acyltransferase  dodecanoyl CoA, no gene assigned.
- O2 + 2 2-Methylbutanoyl-CoA → 2 H2O + 2 Trans-2-Methylbut-2-enoyl-CoA in the cytosol. Acyl CoA dehydrogenase  2 methylbutnoyl CoA (EC 1.3.99.2), encoded by WP_027851284.1.
- NAD+ + Decanoyl CoA ⇌ Trans-Dec-2-enoyl-CoA + H+ + NADH in the cytosol. Acyl CoA dehydrogenase  decanoyl CoA (EC 1.1.1, 1.3.99.3), encoded by WP_027851284.1.
- NAD+ + Dodecanoyl CoA n C120CoA ⇌ H+ + NADH + Trans Dodec 2 enoyl CoA in the cytosol. Acyl CoA dehydrogenase  dodecanoyl CoA, encoded by WP_027851284.1.